Pathway: Lysosome - Euwallacea fornicatus (polyphagous shot-hole borer)
KEGG pathway efor04142
Organism: Euwallacea fornicatus (polyphagous shot-hole borer) (Eukaryotes > Animals > Insects > Coleoptera)
The steps and any description are KEGG's general ones. This genome's genes are matched to them by orthology.
Only part of this genome's gene assignments is listed here.
Class: Cellular Processes > Transport and catabolism

## Genes
* fab1 (136348365): 1-phosphatidylinositol-3-phosphate 5-kinase [K00921; EC 2.7.1.150]
* 136345641: lipase 1-like [K01052; EC 3.1.1.13]
* Ppt2 (136342059): palmitoyl-protein thioesterase [K01074; EC 3.1.2.22]
* Ppt1 (136346916): palmitoyl-protein thioesterase [K01074; EC 3.1.2.22]
* Ids (136346913): iduronate 2-sulfatase [K01136; EC 3.1.6.13]
* 136344926: N-acetylglucosamine-6-sulfatase [K01137; EC 3.1.6.14]
* DNaseII (136343014): deoxyribonuclease II [K01158; EC 3.1.22.1]
* beta-Man (136342085): beta-mannosidase [K01192; EC 3.2.1.25]
* 136340220: beta-glucuronidase isoform X1 [K01195; EC 3.2.1.31]
* 136342385: hyaluronoglucosaminidase [K01197; EC 3.2.1.35]
* 136349086: glucosylceramidase [K01201; EC 3.2.1.45]
* 136343627: alpha-N-acetylgalactosaminidase [K01204; EC 3.2.1.49]
* Naglu (136340552): alpha-N-acetylglucosaminidase [K01205; EC 3.2.1.50]
* Fuca (136342078): alpha-L-fucosidase [K01206; EC 3.2.1.51]
* 136344628: cathepsin B-like [K01363; EC 3.4.22.1]
* 136345766: cathepsin B-like [K01363; EC 3.4.22.1]
* CtsB (136346158): cathepsin B isoform X1 [K01363; EC 3.4.22.1]
* 136346428: digestive cysteine proteinase 1-like [K01365; EC 3.4.22.15]
* 136349051: cathepsin S [K01368; EC 3.4.22.27]
* 136347912: N4-(beta-N-acetylglucosaminyl)-L-asparaginase [K01444; EC 3.5.1.26]
* Sgsh (136339921): N-sulfoglucosamine sulfohydrolase [K01565; EC 3.10.1.1]
* VhaSFD (136340255): V-type H+-transporting ATPase subunit H [K02144]
* 136345976: V-type H+-transporting ATPase subunit A [K02145; EC 7.1.2.2]
* VhaAC39-1 (136346110): V-type H+-transporting ATPase subunit d [K02146]
* Vha55 (136343204): V-type H+-transporting ATPase subunit B [K02147]
* Vha44 (136348095): V-type H+-transporting ATPase subunit C [K02148]
* 136340741: V-type H+-transporting ATPase subunit D [K02149]
* Vha26 (136339355): V-type H+-transporting ATPase subunit E [K02150]
* Vha14-1 (136341924): V-type H+-transporting ATPase subunit F [K02151]
* 136345952: V-type H+-transporting ATPase subunit F [K02151]
* 136341903: V-type proton ATPase subunit G-like [K02152]
* 136341170: V-type H+-transporting ATPase subunit e [K02153]
* Vha100-1 (136339759): V-type H+-transporting ATPase subunit a [K02154]
* 136342856: V-type H+-transporting ATPase subunit a [K02154]
* Vha100-2 (136343508): V-type H+-transporting ATPase subunit a [K02154]
* Vha16-1 (136340798): V-type H+-transporting ATPase 16kDa proteolipid subunit [K02155]
* 136346994: V-type H+-transporting ATPase 16kDa proteolipid subunit [K02155]
* VhaPPA1-1 (136344491): V-type H+-transporting ATPase 21kDa proteolipid subunit [K03661]
* Atp6v0b (136344775): V-type H+-transporting ATPase 21kDa proteolipid subunit [K03661]
* 136349057: V-type H+-transporting ATPase S1 subunit [K03662]
* VhaAC45 (136350342): V-type H+-transporting ATPase S1 subunit [K03662]
* Lamtor3 (136346129): ragulator complex protein LAMTOR3 [K04370]
* Chc (136345104): clathrin heavy chain [K04646]
* ClC-b (136340151): chloride channel 7 [K05016]
* 136344900: ATP-binding cassette, subfamily A (ABC1), member 5 [K05648]
* 136347413: lysophospholipase III [K06129; EC 3.1.1.5]
* 136342760: CD63 antigen-like [K06497]
* 136346399: 23 kDa integral membrane protein-like isoform X1 [K06497]
* 136347265: 23 kDa integral membrane protein-like [K06497]
* 136347813: CD63 antigen-like [K06497]
* 136342267: lysosomal-associated membrane protein 1/2 [K06528]
* Tor (136351024): serine/threonine-protein kinase mTOR [K07203; EC 2.7.11.1]
* raptor (136341983): regulatory associated protein of mTOR [K07204]
* Rab7 (136347615): Ras-related protein Rab-7A [K07897; EC 3.6.5.2]
* Arl8 (136342707): ADP-ribosylation factor-like protein 8 [K07955]
* Gnptab (136342434): UDP-N-acetylglucosamine-lysosomal-enzyme [K08239; EC 2.7.8.17]
* Lst8 (136347348): target of rapamycin complex subunit LST8 [K08266]
* Blos4 (136349410): biogenesis of lysosome-related organelles complex 1 subunit 4 [K08366]
* Syx17 (136349393): syntaxin 17 [K08491]
* Snap29 (136347614): synaptosomal-associated protein 29 [K08509]
* Vamp7 (136343184): vesicle-associated membrane protein 7 [K08515]
* Mitf (136350380): microphthalmia-associated transcription factor [K09455]
* 136340417: cation-dependent mannose-6-phosphate receptor [K10089]
* 136344484: heparan-alpha-glucosaminide N-acetyltransferase [K10532; EC 2.3.1.78]
* Hgsnat (136349435): heparan-alpha-glucosaminide N-acetyltransferase [K10532; EC 2.3.1.78]
* AP-2alpha (136347072): AP-2 complex subunit alpha [K11824]
* AP-2mu (136343312): AP-2 complex subunit mu-1 [K11826]
* AP-2sigma (136343746): AP-2 complex subunit sigma-1 [K11827]
* 136340650: putative inorganic phosphate cotransporter [K12301]
* 136343537: putative inorganic phosphate cotransporter [K12301]
* 136347283: putative inorganic phosphate cotransporter [K12301]
* Cln7 (136339603): MFS transporter, DHA1 family, ceroid-lipofuscinosis neuronal protein 7 [K12307]
* 136344392: lysosomal alpha-mannosidase-like [K12311; EC 3.2.1.24]
* 136348389: lysosomal alpha-glucosidase-like isoform X1 [K12316; EC 3.2.1.20]
* Sap-r (136345717): saposin [K12382]
* 136347329: ganglioside GM2 activator [K12383]
* Ctns (136343520): cystinosin [K12386]
* 136340404: lysosomal-associated transmembrane protein [K12387]
* Cln3 (136348450): battenin [K12389]
* AP-1gamma (136348736): AP-1 complex subunit gamma-1 [K12391]
* AP-1-2beta (136344990): AP-1 complex subunit beta-1 [K12392]
* AP-1mu (136340900): AP-1 complex subunit mu [K12393]
* AP-1sigma (136350407): AP-1 complex subunit sigma 1/2 [K12394]
* garnet (136342511): AP-3 complex subunit delta [K12396]
* rb (136350631): AP-3 complex subunit beta [K12397]
* or (136341562): AP-3 complex subunit sigma [K12399]
* Gga (136343296): ADP-ribosylation factor-binding protein GGA [K12404]
* 136343944: proton-coupled amino acid transporter-like protein pathetic isoform X1 [K14209]
* 136344751: proton-coupled amino acid transporter 1-like [K14209]
* 136345009: solute carrier family 38 (sodium-coupled neutral amino acid transporter), member 9 [K14995]
* RagA-B (136350920): Ras-related GTP-binding protein A/B [K16185]
* RagC-D (136344536): Ras-related GTP-binding protein C/D [K16186]
* Blos2 (136341079): biogenesis of lysosome-related organelles complex 1 subunit 2 [K16750]
* 136347649: two pore calcium channel protein 1 [K16896]
* Vps26 (136344930): vacuolar protein sorting-associated protein 26A/B [K18466]
* Vps29 (136345114): vacuolar protein sorting-associated protein 29 [K18467]
* Vps35 (136346806): vacuolar protein sorting-associated protein 35 [K18468]
* 136346736: spatacsin [K19026]
* Sptz (136350255): zinc finger FYVE domain-containing protein 26 [K19027]
* Vps13 (136343619): vacuolar protein sorting-associated protein 13A/C [K19525]
* 136344046: vacuolar protein sorting-associated protein 13A/C [K19525]
* Snapin (136347603): SNARE-associated protein Snapin [K20002]
* 136347094: oxysterol-binding protein-related protein 1/2 [K20174]
* Vps11 (136338963): vacuolar protein sorting-associated protein 11 [K20179]
* Vps16A (136340507): vacuolar protein sorting-associated protein 16 [K20180]
* dor (136348033): vacuolar protein sorting-associated protein 18 [K20181]
* car (136342514): vacuolar protein sorting-associated protein 33A [K20182]
* Vps39 (136340865): Vam6/Vps39-like protein vacuolar protein sorting-associated protein 39 [K20183]
* lt (136345116): vacuolar protein sorting-associated protein 41 [K20184]
* Blos1 (136342931): biogenesis of lysosome-related organelles complex 1 subunit 1 [K20185]
* Pldn (136344875): biogenesis of lysosome-related organelles complex 1 subunit 6 [K20188]
* Dysb (136342135): dysbindin [K20189]
* Lamtor1 (136343588): ragulator complex protein LAMTOR1 [K20397]
* Lamtor2 (136346382): ragulator complex protein LAMTOR2 [K20398]
* Lamtor4 (136349278): ragulator complex protein LAMTOR4 [K20399]
* Tti1 (136349160): TELO2-interacting protein 1 [K20403]
* Osbp (136347464): oxysterol-binding protein 1 [K20456]
* 136349315: oxysterol-binding protein-related protein 3/6/7 [K20463]
* 136347592: KxDL motif-containing protein 1 [K20818]
* BORCS5 (136341469): BLOC-1 related complex subunit 5 [K20819]
* BORCS6 (136345160): BLOC-1 related complex subunit 6 [K20820]
* 136347125: BLOC-1 related complex subunit 8 [K20822]
* FIG4 (136345707): phosphatidylinositol 3,5-bisphosphate 5-phosphatase [K22913; EC 3.1.3.-]
* Plekhm1 (136350452): pleckstrin homology domain-containing family M member 1 [K23282]
* 136339443: osteopetrosis-associated transmembrane protein 1 (chloride channel 7 beta subunit) [K23863]
* Rbcn-3A (136345889): rabconnectin-3a [K24155]
* rogdi (136343405): protein rogdi [K24628]
* Rbcn-3B (136342174): rabconnectin-3b [K24738]
* mtd (136338755): nuclear receptor coactivator 7 [K25442]
* anchor (136342710): lysosomal cholesterol signaling protein [K28455]
